Folate biosynthesis in Ornithinibacillus massiliensis
Subsystem of 1944633.3 (emmamglass/ProbioticsAndWomensHealth), a genome-scale metabolic model of Ornithinibacillus massiliensis. It holds 13 reactions and 10 genes.
The model file names no subsystems; reactions are grouped by the subsystem or pathway that their identifiers have in BiGG, VMH, KEGG or MetaCyc, so a group may be only a fragment of its pathway.
The model names genes by KEGG entries, such as vhl:BME96_03305. These are probably homologs, not this organism's own genes.

- L-Glutamine + Chorismate <=> L-Glutamate + ADC in the cytosol. Aminodeoxychorismate Synthase (EC 2.6.1.85), encoded by vhl:BME96_03305 or vil:CFK37_01915.
- Dihydropteroate + ATP + L-Glutamate => ADP + Phosphate + H+ + Dihydrofolate in the cytosol. 7,8-dihydrofolate synthetase (EC 6.3.2.12, 6.3.2.17), encoded by vhl:BME96_08030.
- ADC => ABEE + Pyruvate + H+ in the cytosol. Aminodeoxychorismate Lyase (EC 4.1.3.38), encoded by vhl:BME96_03305.
- ABEE + 2-Amino-4-hydroxy-6-hydroxymethyl-7-8-dihydropteridinediphosphate => PPi + Dihydropteroate in the cytosol. (2-amino-4-hydroxy-7,8-dihydropteridin-6-yl)methyl-diphosphate:4-aminobenzoate 2-amino-4-hydroxydihydropteridine-6-methenyltransferase (EC 2.5.1.15), encoded by ocn:CUC15_00415.
- ABEE + 6-hydroxymethyl dihydropterin <=> H2O + Dihydropteroate in the cytosol. 2-Amino-4-hydroxy-6-hydroxymethyl-7,8-dihydropteridine:4- (EC 2.5.1.15), encoded by ocn:CUC15_00415.
- GTP + H2O => Formamidopyrimidine nucleoside triphosphate + H+ in the cytosol. Gtp 8,9-Hydrolase (EC 3.5.4.16), encoded by lao:AOX59_04235 or gha:NCTC10459_00851.
- H2O + Formamidopyrimidine nucleoside triphosphate <=> Formate + 2,5-Diaminopyrimidine nucleoside triphosphate + H+ in the cytosol. Formamidopyrimidine Nucleoside Triphosphate Amidohydrolase (EC 3.5.4.16), encoded by lao:AOX59_04235 or gha:NCTC10459_00851.
- 2,5-Diaminopyrimidine nucleoside triphosphate <=> 2,5-Diamino-6-(5'-triphosphoryl-3',4'-trihydroxy-2'-oxopentyl)- amino-4-oxopyrimidine in the cytosol. 2,5-Diaminopyrimidine Nucleoside Triphosphate Mutase (EC 3.5.4.16), encoded by lao:AOX59_04235 or gha:NCTC10459_00851.
- 2,5-Diamino-6-(5'-triphosphoryl-3',4'-trihydroxy-2'-oxopentyl)- amino-4-oxopyrimidine => 7,8-Dihydroneopterin 3'-triphosphate + H2O in the cytosol. 2-Amino-4-Hydroxy-6-(Erythro-1,2,3-Trihydroxypropyl) Dihydropteridine Triphosphate Hydrolase (EC 3.5.4.16), encoded by lao:AOX59_04235 or gha:NCTC10459_00851.
- 3 H2O + 7,8-Dihydroneopterin 3'-triphosphate => 3 Phosphate + 2 H+ + Dihydroneopterin in the cytosol. 2-Amino-4-Hydroxy-6-(Erythro-1,2,3-Trihydroxypropyl) Dihydropteridine Triphosphate Phosphohydrolase (Alkaline Optimum) (EC 3.1.3.1), encoded by llm:llmg_1854.
- Dihydroneopterin <=> Glycolaldehyde + 6-hydroxymethyl dihydropterin in the cytosol. Dihydroneopterin Aldolase (EC 4.1.2.25), encoded by lao:AOX59_13095.
- 6-hydroxymethyl dihydropterin + ATP <=> 2-Amino-4-hydroxy-6-hydroxymethyl-7-8-dihydropteridinediphosphate + AMP + 2 H+ in the cytosol. 2-amino-4-hydroxy-6-hydroxymethyldihydropteridine diphosphokinase (EC 2.7.6.3), encoded by vhl:BME96_00485.
- H2O + GTP => 8-amino-2,12,12-trihydroxy-4,4a,5a,6,9,10,11,11a,12,12a-decahydro-[1,3,2]dioxaphosphinino[4',5':5,6]pyrano[3,2-g]pteridine 2-oxide + PPi + H+ in the cytosol. Molybdenum Cofactor Biosynthesis Protein 1 (EC 4.1.99.18), encoded by ocn:CUC15_15930.